Pathway: Nicotinate and nicotinamide metabolism - Rhizobium phaseoli
KEGG pathway rpha00760
Organism: Rhizobium phaseoli (Prokaryotes > Bacteria > Alphaproteobacteria > Rhizobium)
The steps and any description are KEGG's general ones. This genome's genes are matched to them by orthology.
Class: Metabolism > Metabolism of cofactors and vitamins

## NAD biosynthesis, aspartate => quinolinate => NAD (module M00115, complete in this genome)
(1) L-Aspartate => Iminoaspartate. L-Aspartate + Oxygen <=> Iminoaspartate + Hydrogen peroxide (R00481, EC 1.4.3.16). Catalysed by L-aspartate oxidase: nadB (AMC79_PB00372).
(2) Iminoaspartate => Quinolinate. Quinolinate + 2 H2O + Orthophosphate <=> Iminoaspartate + Glycerone phosphate (R04292, EC 2.5.1.72). Catalysed by quinolinate synthase: nadA (AMC79_PB00373).
(3) Quinolinate => Nicotinate D-ribonucleotide. Nicotinate D-ribonucleotide + Diphosphate + CO2 <=> Quinolinate + 5-Phospho-alpha-D-ribose 1-diphosphate (R03348, EC 2.4.2.19). Catalysed by nicotinate-nucleotide pyrophosphorylase (carboxylating): nadC (AMC79_PB00371).
(4) Nicotinate D-ribonucleotide <=> Deamino-NAD+. ATP + Nicotinate D-ribonucleotide <=> Diphosphate + Deamino-NAD+ (R03005, EC 2.7.7.18). Catalysed by nicotinate-nucleotide adenylyltransferase: nadD (AMC79_CH04292).
(5) Deamino-NAD+ => NAD+. ATP + Deamino-NAD+ + Ammonia <=> AMP + Diphosphate + NAD+ (R00189, EC 6.3.1.5). Catalysed by NAD+ synthase: nadE-1 (AMC79_CH01244), nadE-2 (AMC79_CH02493).

## Further reactions
- Maleic acid <=> Fumarate (R01087, EC 5.2.1.1). Catalysed by maleate isomerase: eutA (AMC79_PD00410).
- Succinate semialdehyde => Succinate. Succinate semialdehyde + NAD+ + H2O <=> Succinate + NADH + H+ (R00713, EC 1.2.1.16). Catalysed by succinate-semialdehyde dehydrogenase / glutarate-semialdehyde dehydrogenase: gabD-1 (AMC79_CH00098), AMC79_PA00035, AMC79_CH02278, gabD-2 (AMC79_PC00109), AMC79_PD00576.
- Succinate semialdehyde => Succinate. Succinate semialdehyde + NADP+ + H2O <=> Succinate + NADPH + H+ (R00714, EC 1.2.1.16, 1.2.1.79). Catalysed by succinate-semialdehyde dehydrogenase / glutarate-semialdehyde dehydrogenase: gabD-1, AMC79_PA00035, AMC79_CH02278, gabD-2, AMC79_PD00576.
- Nicotinate D-ribonucleotide <=> Nicotinate. Nicotinate D-ribonucleotide + Diphosphate + ADP + Orthophosphate <=> Nicotinate + 5-Phospho-alpha-D-ribose 1-diphosphate + ATP + H2O + H+ (R01724, EC 6.3.4.21). Catalysed by nicotinate phosphoribosyltransferase: pncB (AMC79_CH00230).
- Nicotinate D-ribonucleotide => Nicotinate D-ribonucleoside. Nicotinate D-ribonucleotide + H2O <=> Nicotinate D-ribonucleoside + Orthophosphate (R03346, EC 3.1.3.5). Catalysed by 5'/3'-nucleotidase: surE-1 (AMC79_CH01954), surE-2 (AMC79_PD00739); 5'-nucleotidase / UDP-sugar diphosphatase: AMC79_CH03732.
- Nicotinate D-ribonucleoside <=> Nicotinate. Nicotinate D-ribonucleoside + Orthophosphate <=> Nicotinate + alpha-D-Ribose 1-phosphate + H+ (R02295, EC 2.4.2.1). Catalysed by purine-nucleoside phosphorylase: deoD (AMC79_CH00242).
- Deamino-NAD+ => Nicotinate D-ribonucleotide. Deamino-NAD+ + H2O <=> AMP + Nicotinate D-ribonucleotide (R03004, EC 3.6.1.22, 3.6.1.9). Catalysed by NAD+ diphosphatase: AMC79_CH00169; nucleoside triphosphate diphosphatase: mazG (AMC79_CH02147).
- Nicotinamide => Nicotinate. Nicotinamide + H2O <=> Nicotinate + Ammonia (R01268, EC 3.5.1.19). Catalysed by nicotinamidase/pyrazinamidase: pncA (AMC79_CH02983).
- NAD+ => Nicotinamide D-ribonucleotide. NAD+ + H2O <=> AMP + Nicotinamide D-ribonucleotide (R00103, EC 3.6.1.22, 3.6.1.9). Catalysed by NAD+ diphosphatase: AMC79_CH00169; nucleoside triphosphate diphosphatase: mazG.
- Nicotinamide D-ribonucleotide <=> NAD+. ATP + Nicotinamide D-ribonucleotide <=> Diphosphate + NAD+ (R00137, EC 2.7.7.18). Catalysed by nicotinate-nucleotide adenylyltransferase: nadD.
- NAD+ => NADP+. ATP + NAD+ <=> ADP + NADP+ (R00104, EC 2.7.1.23). Catalysed by NAD+ kinase: ppnK (AMC79_CH01688).
- NAD+ <=> NADP+. NADPH + NAD+ <=> NADP+ + NADH (R00112, EC 1.6.1.1). Catalysed by NAD(P) transhydrogenase: sthA (AMC79_CH01976).
- NAD+ <=> NADP+. NADPH + NAD+ + H+ <=> NADP+ + NADH + H+ (R13176, EC 7.1.1.1). Catalysed by proton-translocating NAD(P)+ transhydrogenase subunit alpha: pntAB (AMC79_CH03794), pntAA (AMC79_CH03795); proton-translocating NAD(P)+ transhydrogenase subunit beta: pntB (AMC79_CH03793).
- Nicotinamide D-ribonucleotide => Nicotinate D-ribonucleotide. Nicotinamide D-ribonucleotide + H2O <=> Nicotinate D-ribonucleotide + Ammonia (R02322, EC 3.5.1.42). Catalysed by nicotinamide-nucleotide amidase: AMC79_CH02125.
- Nicotinamide D-ribonucleotide => Nicotinamide-beta-riboside. Nicotinamide D-ribonucleotide + H2O <=> Nicotinamide-beta-riboside + Orthophosphate (R02323, EC 3.1.3.5). Catalysed by 5'/3'-nucleotidase: surE-1, surE-2; 5'-nucleotidase / UDP-sugar diphosphatase: AMC79_CH03732.
- Nicotinamide-beta-riboside <=> Nicotinamide. Nicotinamide-beta-riboside + Orthophosphate <=> Nicotinamide + alpha-D-Ribose 1-phosphate (R02294, EC 2.4.2.1). Catalysed by purine-nucleoside phosphorylase: deoD.

## Modules complete in this genome
- NAD biosynthesis, aspartate => quinolinate => NAD (M00115)
